Pyridoxine 5'-phosphate biosynthesis in Geothermobacter hydrogeniphilus

Class: Cofactor biosynthesis. Proteins placed by automatic annotation (unreviewed entries).

Sub-pathway: pyridoxine 5'-phosphate from D-erythrose 4-phosphate
Step 3 of 5: phosphoserine transaminase (EC 2.6.1.52). Genes: serC (B5V00_04660, A0A1X0YA99)
  O-phospho-L-serine + 2-oxoglutarate = 3-phosphooxypyruvate + L-glutamate [RHEA:14329]
  4-(phosphooxy)-L-threonine + 2-oxoglutarate = (R)-3-hydroxy-2-oxo-4-phosphooxybutanoate + L-glutamate [RHEA:16573]
Step 4 of 5: 4-hydroxythreonine-4-phosphate dehydrogenase (EC 1.1.1.262). Genes: pdxA (B5V00_12545, A0A1X0XZG5)
  4-(phosphooxy)-L-threonine + NAD(+) = 3-amino-2-oxopropyl phosphate + CO2 + NADH [RHEA:32275]
Step 5 of 5: pyridoxine 5'-phosphate synthase (EC 2.6.99.2). Genes: pdxJ (B5V00_03070, A0A1X0YCX0)
  3-amino-2-oxopropyl phosphate + 1-deoxy-D-xylulose 5-phosphate = pyridoxine 5'-phosphate + phosphate + 2 H2O + H(+) [RHEA:15265]
